Organism: Aspergillus avenaceus. Proteins placed by automatic annotation (unreviewed entries).

Other members. Genes: BDV25DRAFT_66513 (A0A5N6TH22), BDV25DRAFT_128519 (A0A5N6TZP3), BDV25DRAFT_127949 (A0A5N6U1L4)

Pathway: sphingolipid metabolism (lipid metabolism) in Aspergillus avenaceus.
